A KEGG organism pathway
Organism: Cutibacterium granulosum (Prokaryotes > Bacteria > Actinomycetota > Cutibacterium)
Genes are placed on KEGG's reference pathway by orthology. The organism may not use every step.

Interactions and regulation (reference wiring, genes placed by orthology):
- luxS is linked to R-THMF (relation type not given).

Genes:
- luxS (4412665_00804): S-ribosylhomocysteine lyase [K07173; EC 4.4.1.21]
- aroH (4412665_01800): Phospho-2-dehydro-3-deoxyheptonate aldolase [K01626; EC 2.5.1.54]
- kdpE (4412665_00489): KDP operon transcriptional regulatory protein KdpE [K07667]
- 4412665_00999: ABC-type thiamine transport system, periplasmic component [K02055]
- 4412665_00997: ABC-type uncharacterized transport system, permease component [K02053]
- 4412665_00998: 2-aminoethylphosphonate transport system permease PhnU [K02054]
- potA_1 (4412665_00996): Spermidine/putrescine import ATP-binding protein PotA [K02052]
- 4412665_00487: Uncharacterised protein [K20276]
- 4412665_01635: Long-chain-fatty-acid--CoA ligase FadD15 [K01897; EC 6.2.1.3]
- 4412665_00350: Long-chain-fatty-acid--CoA ligase FadD15 [K01897; EC 6.2.1.3]
- ntcA (4412665_00263): Global nitrogen regulator [K10914]
- ribD (4412665_01818): Riboflavin biosynthesis protein RibD [K11752; EC 3.5.4.26, 1.1.1.193]
- oppA (4412665_00270): Stage 0 sporulation protein KA [K15580]
- dppB (4412665_00271): Dipeptide transport system permease protein dppB [K15581]
- gsiD_1 (4412665_00272): Glutathione transport system permease protein gsiD [K15582]
- gsiA_2 (4412665_00273): Glutathione import ATP-binding protein GsiA [K15583]
- gsiA_3 (4412665_00274): Glutathione import ATP-binding protein GsiA [K10823]
- nikA_2 (4412665_01431): Nickel-binding periplasmic protein precursor [K02035]
- gsiC (4412665_01430): Glutathione transport system permease protein gsiC [K02033]
- gsiD_2 (4412665_01429): Glutathione transport system permease protein gsiD [K02034]
- gsiA_5 (4412665_01428): Glutathione import ATP-binding protein GsiA [K02031]
- yidC (4412665_00418): Oxa1Ec [K03217]
- 4412665_01741: preprotein translocase subunit SecG [K03075]
- secY (4412665_00018): preprotein translocase subunit SecY [K03076]
- 4412665_01347: preprotein translocase subunit YajC [K03210]
- secA (4412665_01462): preprotein translocase subunit SecA [K03070; EC 7.4.2.8]
- ftsY (4412665_01560): Cell division protein FtsY homolog [K03110]
- ffh (4412665_01558): p48 [K03106; EC 3.6.5.4]

Compounds on the reference map, across all species:
Oxygen; Orthophosphate; Sulfate; Succinate semialdehyde; 4-Aminobutanoate; L-Noradrenaline; L-Adrenaline; L-Fucose; N-Butyryl-L-homoserine lactone; N-(3-Oxooctanoyl)homoserine lactone; N-Heptanoylhomoserine lactone; N-(3-Hydroxy-7-cis-tetradecenoyl)homoserine lactone; 2-Heptyl-3-hydroxy-quinolone; AI-2; 3',5'-Cyclic diGMP; CAI-1; N-Acyl-L-homoserine lactone; cis-11-Methyl-2-dodecenoic acid; 2-Heptyl-4(1H)-quinolone; N-(4-Coumaroyl)-L-homoserine lactone; (4S)-4-Hydroxy-5-phosphooxypentane-2,3-dione; N-(3-Hydroxybutanoyl)-L-homoserine lactone; N-Hexanoyl-L-homoserine lactone; N-(3-Oxohexanoyl)-L-homoserine lactone; N-Octanoyl-L-homoserine lactone; N-3-Hydroxyoctanoyl-L-homoserine lactone; N-3-Oxo-dodecanoyl-L-homoserine lactone; cis-2-Dodecenoic acid; AIP-1; CSP; CSP; Blp; SHP2; SHP3; cCF10; iCF10; cAD1; iAD1; ComX pheromone; PhrA pentapeptide; PhrC pentapeptide; PhrE pentapeptide; PhrF pentapeptide; PhrG pentapeptide; PhrH pentapeptide; PhrK pentapeptide; NprX peptide; PapR peptide; AIP-2; AIP-3; AIP-4; AgrD peptide; AgrD1 peptide; GBAP; R-THMF

This pathway is Quorum sensing - Cutibacterium granulosum.
KEGG pathway cgrn02024
Class: Cellular Processes > Cellular community - prokaryotes

Quorum sensing (QS) is a regulatory system that allows bacteria to share information about cell density and adjust gene expression accordingly. All QS bacteria produce and release chemical signal molecules called autoinducers (AIs) that increase in concentration as a function of cell density. The most commonly studied AIs belong to one of the following three categories: acylated homoserine lactones, also referred to as AI-1, used by Gram-negative bacteria; peptide signals, used by Gram-positive bacteria; and AI-2, used by both Gram-negative and Gram-positive bacteria. QS can be divided into at least 4 steps: production of AIs by the bacterial cell; release of AIs, either actively or passively, into the surrounding environment; recognition of AIs by specific receptors; and leading to changes in gene regulation once they exceed a threshold concentration. The processes controlled by QS include virulence, competence, conjugation, antibiotic production, motility, sporulation, and biofilm formation.
